Lipoprotein biosynthesis (signal peptide cleavage) in Herminiimonas arsenicoxydans

Class: Protein modification. Proteins placed by automatic annotation (unreviewed entries).

Other members. Genes: lspA (HEAR0520, A4G2J3), lspA (HEAR0844, A4G3E5), lspA (HEAR1544, A4G5C2), lspA (HEAR1593, A4G5G7)
